Organism: Streptomyces luteolifulvus. Proteins placed by automatic annotation (unreviewed entries).

Sub-pathway: D-alanine from L-alanine
Step 1 of 1: alanine racemase (EC 5.1.1.1). Genes: alr (F7R91_16845, A0A6H9UY89)
  L-alanine = D-alanine [RHEA:20249]

Pathway: D-alanine biosynthesis (amino-acid biosynthesis) in Streptomyces luteolifulvus.
